# Aminoacyl-tRNA biosynthesis - Desertifilum tharense
KEGG pathway dtb00970
Organism: Desertifilum tharense (Prokaryotes > Bacteria > Cyanobacteriota > Desertifilum)
Derived from the reference map by orthology, which does not show that the pathway is active here.
Only part of this genome's gene assignments is listed here.
Class: Genetic Information Processing > Translation

Reactions
  L-Asparagine => L-Asparaginyl-tRNA(Asn). ATP + L-Asparagine + tRNA(Asn) <=> AMP + Diphosphate + L-Asparaginyl-tRNA(Asn) (R03648, EC 6.1.1.22). Catalysed by asparaginyl-tRNA synthetase: asnS (BH720_024700).
  L-Asparaginyl-tRNA(Asn) => L-Aspartyl-tRNA(Asn). L-Asparaginyl-tRNA(Asn) + L-Glutamate + Orthophosphate + ADP <=> L-Aspartyl-tRNA(Asn) + L-Glutamine + ATP + H2O (R04212, EC 6.3.5.6). Catalysed by aspartyl-tRNA(Asn)/glutamyl-tRNA(Gln) amidotransferase subunit B: gatB (BH720_018855).
  Glutaminyl-tRNA => L-Glutamyl-tRNA(Gln). Glutaminyl-tRNA + L-Glutamate + Orthophosphate + ADP <=> L-Glutamyl-tRNA(Gln) + L-Glutamine + ATP + H2O (R03905, EC 6.3.5.7). Catalysed by aspartyl-tRNA(Asn)/glutamyl-tRNA(Gln) amidotransferase subunit B: gatB.
  Glycine => Glycyl-tRNA(Gly). ATP + Glycine + tRNA(Gly) <=> AMP + Diphosphate + Glycyl-tRNA(Gly) (R03654, EC 6.1.1.14). Catalysed by glycyl-tRNA synthetase alpha chain: glyQ (BH720_014075).
  L-Histidine => L-Histidyl-tRNA(His). ATP + L-Histidine + tRNA(His) <=> AMP + Diphosphate + L-Histidyl-tRNA(His) (R03655, EC 6.1.1.21). Catalysed by histidyl-tRNA synthetase: hisS (BH720_014885).
  L-Tryptophan => L-Tryptophanyl-tRNA(Trp). ATP + L-Tryptophan + tRNA(Trp) <=> AMP + Diphosphate + L-Tryptophanyl-tRNA(Trp) (R03664, EC 6.1.1.2). Catalysed by tryptophanyl-tRNA synthetase: BH720_015450.
  L-Aspartate => L-Aspartyl-tRNA(Asp). tRNA(Asp) + L-Aspartate + ATP <=> L-Aspartyl-tRNA(Asp) + Diphosphate + AMP (R05577, EC 6.1.1.12). Catalysed by aspartyl-tRNA synthetase: aspS (BH720_017015).
  L-Glutamate => L-Glutamyl-tRNA(Glu). tRNA(Glu) + L-Glutamate + ATP <=> L-Glutamyl-tRNA(Glu) + Diphosphate + AMP (R05578, EC 6.1.1.17). Catalysed by glutamyl-tRNA synthetase: gltX (BH720_024740).

Other genes on the map
  BH720_017150: tRNA-Arg [K14219]
  BH720_006490: tRNA-Tyr [K14236]
